One subsystem of EMBL GEMs Microvirgula aerodenitrificans DSM 15089, a genome-scale metabolic model of Microvirgula aerodenitrificans DSM 15089: 145 reactions and 134 genes.
The model file names no subsystems; reactions are grouped by the subsystem or pathway that their identifiers have in BiGG, VMH, KEGG or MetaCyc, so a group may be only a fragment of its pathway.

- Chorismate + L-Glutamine -> 4-amino-4-deoxychorismate + L-Glutamate in the cytosol. 4-amino-4-deoxychorismate synthase (EC 2.6.1.85), encoded by WP_028499698.1 and WP_036385144.1.
- 4-amino-4-deoxychorismate -> 4-Aminobenzoate + H+ + Pyruvate in the cytosol. 4-aminobenzoate synthase (EC 4.1.3.38), encoded by WP_051528613.1 or WP_084299754.1.
- 4-Aminobenzoate + 6-hydroxymethyl-dihydropterin pyrophosphate -> Dihydropteroate + Diphosphate in the cytosol. Dihydropteroate synthase (EC 2.5.1.15), encoded by WP_028498133.1.
- ATP + Dihydropteroate + L-Glutamate -> ADP + 7,8-Dihydrofolate + H+ + Phosphate in the cytosol. Dihydrofolate synthase (EC 6.3.2.17), encoded by WP_028499126.1.
- 7,8-Dihydrofolate + H+ + NADPH <-> NADP+ + 5,6,7,8-Tetrahydrofolate in the cytosol. Dihydrofolate reductase (EC 1.5.1.3), encoded by WP_028500179.1.
- Glyceraldehyde 3-phosphate + H+ + Pyruvate -> CO2 + 1-deoxy-D-xylulose 5-phosphate in the cytosol. 1-deoxy-D-xylulose 5-phosphate synthase (EC 2.2.1.7), encoded by WP_028499074.1.
- 1-deoxy-D-xylulose 5-phosphate + H+ + NADPH -> 2-C-methyl-D-erythritol 4-phosphate + NADP+ in the cytosol. 1-deoxy-D-xylulose reductoisomerase (EC 1.1.1.267), encoded by WP_028498798.1.
- 2-C-methyl-D-erythritol 4-phosphate + CTP + H+ -> 4-(cytidine 5'-diphospho)-2-C-methyl-D-erythritol + Diphosphate in the cytosol. 2-C-methyl-D-erythritol 4-phosphate cytidylyltransferase (EC 2.7.7.60), encoded by WP_028497694.1.
- 4-(cytidine 5'-diphospho)-2-C-methyl-D-erythritol + ATP -> 2-phospho-4-(cytidine 5'-diphospho)-2-C-methyl-D-erythritol + ADP + H+ in the cytosol. 4-(cytidine 5'-diphospho)-2-C-methyl-D-erythritol kinase (EC 2.7.1.148), encoded by WP_028499584.1.
- 2-phospho-4-(cytidine 5'-diphospho)-2-C-methyl-D-erythritol -> 2-C-methyl-D-erythritol 2,4-cyclodiphosphate + CMP in the cytosol. 2-C-methyl-D-erythritol 2,4-cyclodiphosphate synthase (EC 4.6.1.12), encoded by WP_036384690.1.
- 2-C-methyl-D-erythritol 2,4-cyclodiphosphate + NADH -> 1-hydroxy-2-methyl-2-(E)-butenyl 4-diphosphate + H2O + NAD+ in the cytosol. 2C-methyl-D-erythritol 2,4 cyclodiphosphate dehydratase, encoded by WP_028499962.1.
- H+ + 1-hydroxy-2-methyl-2-(E)-butenyl 4-diphosphate + NADH -> Dimethylallyl diphosphate + H2O + NAD+ in the cytosol. 1-hydroxy-2-methyl-2-(E)-butenyl 4-diphosphate reductase (dmpp) (EC 1.17.1.2), encoded by WP_028497566.1 or WP_084299696.1.
- Dimethylallyl diphosphate + Isopentenyl diphosphate -> Geranyl diphosphate + Diphosphate in the cytosol. Dimethylallyltranstransferase (EC 2.5.1.1), encoded by WP_028499075.1.
- Geranyl diphosphate + Isopentenyl diphosphate -> Farnesyl diphosphate + Diphosphate in the cytosol. Geranyltranstransferase (EC 2.5.1.10), encoded by WP_028499075.1 or WP_028500049.1.
- Farnesyl diphosphate + H2O + Protoheme -> Heme O + Diphosphate in the cytosol. Heme O synthase (EC 2.5.1.-), encoded by WP_051528888.1.
- Farnesyl diphosphate + 5 Isopentenyl diphosphate -> All-trans-Octaprenyl diphosphate + 5 Diphosphate in the cytosol. Octaprenyl pyrophosphate synthase (EC 2.5.1.90), encoded by WP_036386742.1.
- 1,4-Dihydroxy-2-naphthoate + All-trans-Octaprenyl diphosphate -> 2-Demethylmenaquinone 8 + CO2 + H+ + Diphosphate in the cytosol. 1,4-dihydroxy-2-naphthoate octaprenyltransferase, no gene assigned.
- 2-Demethylmenaquinone 8 + S-Adenosyl-L-methionine -> S-Adenosyl-L-homocysteine + H+ + Menaquinone 8 in the cytosol. S-adenosylmethione:2-demethylmenaquinone methyltransferase, encoded by WP_028497586.1 or WP_028499750.1.
- L-Aspartate + Menaquinone 8 -> H+ + Iminoaspartate + Menaquinol 8 in the cytosol. L-aspartate oxidase, encoded by WP_028498729.1.
- Dihydroxyacetone phosphate + Iminoaspartate -> 2 H2O + Phosphate + Quinolinate in the cytosol. Quinolinate synthase (EC 2.5.1.72), encoded by WP_028498126.1.
- 2 H+ + 5-Phospho-alpha-D-ribose 1-diphosphate + Quinolinate -> CO2 + Nicotinate D-ribonucleotide + Diphosphate in the cytosol. Nicotinate-nucleotide diphosphorylase (carboxylating) (EC 2.4.2.19), encoded by WP_028498396.1 or WP_084300160.1.
- 4-Hydroxybenzoate + All-trans-Octaprenyl diphosphate -> 3-Octaprenyl-4-hydroxybenzoate + Diphosphate in the cytosol. Hydroxybenzoate octaprenyltransferase (EC 2.5.1.39), encoded by WP_028499575.1.
- 3-Octaprenyl-4-hydroxybenzoate + H+ -> 2-Octaprenylphenol + CO2 in the cytosol. Octaprenyl-hydroxybenzoate decarboxylase (EC 4.1.1.98), encoded by WP_028497951.1 or WP_051528880.1 or (WP_028497951.1 and WP_051528880.1).
- 2-Octaprenylphenol + 0.5 O2 -> 2-Octaprenyl-6-hydroxyphenol in the cytosol. 2-Octaprenylphenol hydroxylase, encoded by WP_028500107.1.
- Farnesyl diphosphate + 8 Isopentenyl diphosphate -> 8 Diphosphate + Undecaprenyl diphosphate in the cytosol. Undecaprenyl diphosphate synthase (EC 2.5.1, 2.5.1.31, 2.5.1.), encoded by WP_028498800.1.
- Isopentenyl diphosphate <-> Dimethylallyl diphosphate in the cytosol. Isopentenyl-diphosphate D-isomerase (EC 5.3.3.2), encoded by WP_028499594.1.
- H+ + 1-hydroxy-2-methyl-2-(E)-butenyl 4-diphosphate + NADH -> H2O + Isopentenyl diphosphate + NAD+ in the cytosol. 1-hydroxy-2-methyl-2-(E)-butenyl 4-diphosphate reductase (ipdp) (EC 1.17.1.2), encoded by WP_028497566.1 or WP_084299696.1.
- 1-deoxy-D-xylulose 5-phosphate + NAD+ + O-Phospho-4-hydroxy-L-threonine -> CO2 + H+ + 2 H2O + NADH + Pyridoxine 5'-phosphate + Phosphate in the cytosol. Pyridoxine 5'-phosphate synthase, encoded by WP_028498472.1 and WP_028499336.1.
- O2 + Pyridoxine 5'-phosphate -> Hydrogen peroxide + Pyridoxal 5'-phosphate in the cytosol. Pyridoxine 5'-phosphate oxidase (EC 1.4.3.5), encoded by WP_028500542.1.
- D-Alanine + Pyridoxal 5'-phosphate -> Pyridoxamine 5'-phosphate + Pyruvate in the cytosol. D-alanine transaminase, encoded by WP_084299985.1.
- H2O + O2 + Pyridoxamine 5'-phosphate -> Hydrogen peroxide + Ammonium + Pyridoxal 5'-phosphate in the cytosol. Pyridoxamine 5'-phosphate oxidase (EC 1.4.3.5), encoded by WP_028500542.1.
- L-Alanine + Pyridoxal 5'-phosphate -> Pyridoxamine 5'-phosphate + Pyruvate in the cytosol. Alanine transaminase, encoded by WP_084299985.1.
- ATP + L-Cysteine + 1-deoxy-D-xylulose 5-phosphate + L-Tyrosine -> 4-Methyl-5-(2-phosphoethyl)-thiazole + L-Alanine + AMP + CO2 + H+ + H2O + Diphosphate + 4-Hydroxy-benzyl alcohol in the cytosol. Thiazole phosphate synthesis, encoded by WP_028498087.1 or WP_028499869.1.
- 2-Methyl-4-amino-5-hydroxymethylpyrimidine diphosphate + 4-Methyl-5-(2-phosphoethyl)-thiazole + H+ -> Diphosphate + Thiamin monophosphate in the cytosol. Thiamine-phosphate diphosphorylase (EC 2.5.1.3), encoded by WP_028497935.1.
- ATP + Thiamin monophosphate -> ADP + Thiamine diphosphate in the cytosol. Thiamine-phosphate kinase (EC 2.7.4.16), encoded by WP_028499869.1.
- H2O + Thiamine diphosphate -> H+ + Phosphate + Thiamin monophosphate in the cytosol. Thiamin pyrophosphatase (EC 3.6.1.15), encoded by WP_028498909.1.
- ATP + Dehydroglycine + 1-deoxy-D-xylulose 5-phosphate + H+ + IscS with bound sulfur + NADPH -> 4-Methyl-5-(2-phosphoethyl)-thiazole + AMP + CO2 + 2 H2O + IscS sulfur acceptor protein + NADP+ + Diphosphate in the cytosol. Thiazole phosphate synthesis, no gene assigned.
- L-Cysteine + IscS sulfur acceptor protein -> L-Alanine + IscS with bound sulfur in the cytosol. ISC Cysteine desulfuration, encoded by WP_028499511.1.
- [2Fe-1S] desulfurated iron-sulfur cluster + IscS with bound sulfur + IscU scaffold protein -> 4 H+ + IscS sulfur acceptor protein + IscU with bound [2Fe-2S] cluster in the cytosol. ISC [2Fe-2S] regeneration, encoded by WP_028499510.1 and WP_028499511.1.
- FADH2 + 2 Fe2+ + 2 IscS with bound sulfur + IscU with bound [2Fe-2S] cluster -> FAD + 6 H+ + 2 IscS sulfur acceptor protein + IscU with two bound [2Fe-2S] clusters in the cytosol. ISC [2Fe-2S] Synthesis II, encoded by WP_028498697.1 and WP_028499510.1 and WP_028499511.1.
- FADH2 + 2 H+ + IscU with two bound [2Fe-2S] clusters -> FAD + IscU with bound [4Fe-4S] cluster in the cytosol. ISC [4Fe-4S] Reduction, encoded by WP_028499510.1.
- 4 H+ + IscU with bound [4Fe-4S] cluster -> [4Fe-4S] iron-sulfur cluster + IscU scaffold protein in the cytosol. ISC [4Fe-4S] Transfer, encoded by WP_028499509.1 and WP_028499510.1.
- [4Fe-4S] iron-sulfur cluster + 2 S-Adenosyl-L-methionine + H+ + NAD+ + Octanoate (protein bound) -> [2Fe-2S] iron-sulfur cluster + 2 5'-Deoxyadenosine + 2 Fe2+ + Lipoate (protein bound) + 2 L-Methionine + NADH in the cytosol. Lipoate synthase, encoded by WP_028499923.1.
- [2Fe-2S] iron-sulfur cluster + S-Adenosyl-L-methionine + Dethiobiotin -> [2Fe-1S] desulfurated iron-sulfur cluster + Biotin + 5'-Deoxyadenosine + H+ + L-Methionine in the cytosol. Biotin synthase, encoded by WP_036385495.1.
- Dethiobiotin + 2 Sulfur <-> Biotin + Hydrogen sulfide in the cytosol. Biotin synthase (EC 2.8.1.6), no gene assigned.
- 5'-Deoxyadenosine + H2O -> 5'-deoxyribose + Adenine in the cytosol. 5'-deoxyadenosine nuclosidase, no gene assigned.
- Fe2+ + Protoporphyrin -> 2 H+ + Protoheme in the cytosol. Ferrochelatase (EC 4.99.1.1), encoded by WP_051528665.1.
- Fe2+ + Sirohydrochlorin -> 3 H+ + Siroheme in the cytosol. Sirohydrochlorin ferrochelatase (EC 4.99.1.4), encoded by WP_051529033.1.
- 4 H+ + IscU with bound [2Fe-2S] cluster -> [2Fe-2S] iron-sulfur cluster + IscU scaffold protein in the cytosol. ISC [2Fe-2S] Transfer, encoded by WP_028499509.1 and WP_028499510.1.
- IscS with bound sulfur + MoaD Protein with bound AMP + NADH -> AMP + IscS sulfur acceptor protein + MoaD Protein with thiocarboxylate + NAD+ in the cytosol. MoaD sulfuration (nadh, assumed), encoded by WP_028498681.1 and WP_028499511.1.
- Cyclic pyranopterin monophosphate + Cu2+ + 2 MoaD Protein with thiocarboxylate -> 5 H+ + 2 MoaD Protein with carboxylate + Molybdopterin in the cytosol. Molybdopterin synthase, encoded by WP_028498681.1 and WP_028498682.1.
- ATP + H+ + MoaD Protein with carboxylate -> MoaD Protein with bound AMP + Diphosphate in the cytosol. Molybdopterin synthase sulfurylase, encoded by WP_028498563.1 or WP_051528733.1.
- ATP + H+ + Molybdopterin -> Adenylated molybdopterin + Diphosphate in the cytosol. Molybdopterin adenylyltransferase (EC 2.7.7.75), encoded by WP_028499351.1.
- Molybdenum cofactor + Adenylated molybdopterin -> AMP + Bis-molybdenum cofactor + Cu2+ in the cytosol. Bis-molybdenum cofactor synthase, encoded by WP_028498182.1.
- Bis-molybdenum cofactor + GTP + H+ -> Bis-molybdopterin mono-guanine dinucleotide + Diphosphate in the cytosol. Bis-molybdopterin guanine dinucleotide synthase (single GDP), encoded by WP_028498683.1 or (WP_028498181.1 and WP_028498683.1).
- Bis-molybdopterin mono-guanine dinucleotide + GTP + H+ -> Bis-molybdopterin guanine dinucleotide + Diphosphate in the cytosol. Bis-molybdopterin guanine dinucleotide synthase, encoded by WP_028498683.1 or (WP_028498181.1 and WP_028498683.1).
- 2 H+ + Molybdate + Adenylated molybdopterin -> AMP + Cu2+ + H2O + Molybdenum cofactor in the cytosol. Molybdenum cofactor synthase, encoded by WP_028498182.1.
- ATP + L-Cysteine + L-Glutamate -> ADP + Gamma-L-Glutamyl-L-cysteine + H+ + Phosphate in the cytosol. Gamma-glutamylcysteine synthetase (EC 6.3.2.2), no gene assigned.
- ATP + Gamma-L-Glutamyl-L-cysteine + Glycine -> ADP + Reduced glutathione + H+ + Phosphate in the cytosol. Glutathione synthetase (EC 6.3.2.3), encoded by WP_028498509.1.
- Formaldehyde + Reduced glutathione <-> Hydroxymethylglutathione in the cytosol. Formaldehyde glutathione ligase (spontaneous) (EC 4.4.1.22), spontaneous (no gene).
- Hydroxymethylglutathione + NAD+ <-> S-Formylglutathione + H+ + NADH in the cytosol. Formaldehyde dehydrogenase (EC 1.1.1, 1.1.1.284), encoded by WP_028499449.1.
- S-Formylglutathione + H2O -> Formate + Reduced glutathione + H+ in the cytosol. S-Formylglutathione hydralase (EC 3.1.2.12), encoded by WP_028499450.1.
- Oxidized glutathione + H+ + NADPH <-> 2 Reduced glutathione + NADP+ in the cytosol. Glutathione oxidoreductase (EC 1.8.1.7), encoded by WP_028499539.1.
- ATP + L-Glutamate + TRNA (Glu) -> AMP + L-Glutamyl-tRNA(Glu) + Diphosphate in the cytosol. Glutamyl-tRNA synthetase (EC 6.1.1.24), encoded by WP_028497917.1 or WP_028498844.1.
- L-Glutamyl-tRNA(Glu) + H+ + NADPH -> L-Glutamate 1-semialdehyde + NADP+ + TRNA (Glu) in the cytosol. Glutamyl-tRNA reductase (EC 1.2.1.70), encoded by WP_028498534.1.
- L-Glutamate 1-semialdehyde <-> 5-Amino-4-oxopentanoate in the cytosol. Glutamate-1-semialdehyde aminotransferase (EC 5.4.3.8), encoded by WP_028498700.1.
- 2 5-Amino-4-oxopentanoate -> H+ + 2 H2O + Porphobilinogen in the cytosol. Porphobilinogen synthase (EC 4.2.1.24), encoded by WP_028498131.1.
- H2O + 4 Porphobilinogen -> Hydroxymethylbilane + 4 Ammonium in the cytosol. Hydroxymethylbilane synthase (EC 4.3.1.8), encoded by WP_028498582.1.
- Hydroxymethylbilane -> H2O + Uroporphyrinogen III in the cytosol. Uroporphyrinogen-III synthase (EC 4.2.1.75), encoded by WP_028498525.1.
- 2 S-Adenosyl-L-methionine + Uroporphyrinogen III -> 2 S-Adenosyl-L-homocysteine + Dihydrosirohydrochlorin + H+ in the cytosol. Uroporphyrinogen methyltransferase (EC 2.1.1.107), encoded by WP_028500185.1 or WP_051528716.1 or WP_051529033.1.
- Dihydrosirohydrochlorin + NAD+ -> H+ + NADH + Sirohydrochlorin in the cytosol. Sirohydrochlorin dehydrogenase (NAD) (EC 1.3.1.76), encoded by WP_051529033.1.
- 4 H+ + Uroporphyrinogen III -> 4 CO2 + Coproporphyrinogen III in the cytosol. Uroporphyrinogen decarboxylase (uroporphyrinogen III) (EC 4.1.1.37), encoded by WP_028500101.1.
- Coproporphyrinogen III + 2 H+ + O2 -> 2 CO2 + 2 H2O + Protoporphyrinogen IX in the cytosol. Coproporphyrinogen oxidase (O2 required) (EC 1.3.3.3), encoded by WP_028497620.1.
- 1.5 O2 + Protoporphyrinogen IX -> 3 H2O + Protoporphyrin in the cytosol. Protoporphyrinogen oxidase (aerobic) (EC 1.3.3.4), encoded by WP_028497604.1 or WP_028498702.1.
- 2 S-Adenosyl-L-methionine + Coproporphyrinogen III -> 2 CO2 + 2 5'-Deoxyadenosine + 2 L-Methionine + Protoporphyrinogen IX in the cytosol. Oxygen Independent coproporphyrinogen-III oxidase (EC 1.3.99.22), encoded by WP_036385258.1 or WP_051528640.1.
- L-Glutamate + 2-Oxo-3-hydroxy-4-phosphobutanoate <-> 2-Oxoglutarate + O-Phospho-4-hydroxy-L-threonine in the cytosol. O-Phospho-4-hydroxy-L-threonine:2-oxoglutarate aminotransferase (EC 2.6.1.52), encoded by WP_028499010.1 or WP_028500150.1 or WP_036386566.1.
- 2-Demethylmenaquinol 8 + S-Adenosyl-L-methionine -> S-Adenosyl-L-homocysteine + H+ + Menaquinol 8 in the cytosol. S-adenosylmethione:2-demthylmenaquinole methyltransferase (menaquinone 8) (EC 2.1.1.163), encoded by WP_028497586.1 or WP_028499107.1.
- 5-amino-1-(5-phospho-D-ribosyl)imidazole + H2O -> 4-Amino-2-methyl-5-phosphomethylpyrimidine + 2 Formate + 4 H+ in the cytosol. 4-amino-2-methyl-5-phosphomethylpyrimidine synthetase, encoded by WP_028497933.1.
- 4-Amino-2-methyl-5-phosphomethylpyrimidine + ATP -> 2-Methyl-4-amino-5-hydroxymethylpyrimidine diphosphate + ADP in the cytosol. Phosphomethylpyrimidine kinase (EC 2.7.4.7), encoded by WP_028497934.1 or WP_084299925.1.
- 2-Methyl-4-amino-5-hydroxymethylpyrimidine diphosphate + H2O -> 4-Amino-2-methyl-5-phosphomethylpyrimidine + H+ + Phosphate in the cytosol. 2-Methyl-4-amino-5-hydroxymethylpyrimidine diphosphatase, encoded by WP_028498909.1.
- 5-amino-1-(5-phospho-D-ribosyl)imidazole + H2O + NAD+ -> 4-Amino-2-methyl-5-phosphomethylpyrimidine + 2 Formate + 3 H+ + NADH in the cytosol. 4-amino-2-methyl-5-phosphomethylpyrimidine synthetase, encoded by WP_028497933.1.
- L-Aspartate + H+ -> Beta-Alanine + CO2 in the cytosol. Aspartate 1-decarboxylase (EC 4.1.1.15), encoded by WP_028498255.1.
- Beta-Alanine + ATP + (R)-Pantoate -> AMP + H+ + (R)-Pantothenate + Diphosphate in the cytosol. Pantothenate synthase (EC 6.3.2.1), encoded by WP_028498254.1.
- ATP + (R)-Pantothenate -> D-4'-Phosphopantothenate + ADP + H+ in the cytosol. Pantothenate kinase (EC 2.7.1.33), encoded by WP_028500266.1.
- D-4'-Phosphopantothenate + CTP + L-Cysteine -> N-((R)-4-Phosphopantothenoyl)-L-cysteine + CMP + H+ + Diphosphate in the cytosol. Phosphopantothenate-cysteine ligase (EC 6.3.2.5), encoded by WP_028498334.1.
- N-((R)-4-Phosphopantothenoyl)-L-cysteine + H+ -> CO2 + Pantetheine 4'-phosphate in the cytosol. Phosphopantothenoylcysteine decarboxylase (EC 4.1.1.36), encoded by WP_028498334.1.
- ATP + H+ + Pantetheine 4'-phosphate -> Dephospho-CoA + Diphosphate in the cytosol. Pantetheine-phosphate adenylyltransferase (EC 2.7.7.3), encoded by WP_036385056.1.
- ATP + Dephospho-CoA -> ADP + CoA + H+ in the cytosol. Dephospho-CoA kinase (EC 2.7.1.24), encoded by WP_028497638.1.
- L-Aspartate + Ubiquinone-8 -> H+ + Iminoaspartate + Ubiquinol-8 in the cytosol. L-aspartate oxidase, encoded by WP_028498729.1.
- L-Aspartate + Fumarate -> H+ + Iminoaspartate + Succinate in the cytosol. L-aspartate oxidase (EC 1.5.99), encoded by WP_028498729.1.
- L-Aspartate + O2 -> H+ + Hydrogen peroxide + Iminoaspartate in the cytosol. L-aspartate oxidase (EC 1.4.3.16), encoded by WP_028498729.1.
- L-Cysteine + Dethiobiotin -> L-Alanine + Biotin + 2 H+ in the cytosol. Biotin synthase (ala-L producing), encoded by WP_036385495.1.
- S-Adenosyl-L-methionine + Dethiobiotin + Sulfur -> Biotin + 5'-Deoxyadenosine + H+ + L-Methionine in the cytosol. Biotin synthase (EC 2.8.1.6), encoded by WP_036385495.1.
- GTP + H2O -> Cyclic pyranopterin monophosphate + Diphosphate in the cytosol. Cyclic pyranopterin monophosphate synthase (EC 4.1.99.18), no gene assigned.
- D-Ribulose 5-phosphate -> 3,4-dihydroxy-2-butanone 4-phosphate + Formate + H+ in the cytosol. 3,4-Dihydroxy-2-butanone-4-phosphate synthase (EC 4.1.99.12), encoded by WP_028499872.1 or WP_028500259.1.
- 4-(1-D-Ribitylamino)-5-aminouracil + 3,4-dihydroxy-2-butanone 4-phosphate -> 6,7-Dimethyl-8-(1-D-ribityl)lumazine + 2 H2O + Phosphate in the cytosol. Riboflavin synthase (EC 2.5.1.78), encoded by WP_028499871.1 or WP_028499874.1.
- 2 6,7-Dimethyl-8-(1-D-ribityl)lumazine -> 4-(1-D-Ribitylamino)-5-aminouracil + Riboflavin in the cytosol. Riboflavin synthase (EC 2.5.1.9), encoded by WP_028499871.1.
- ATP + Riboflavin -> ADP + FMN + H+ in the cytosol. Riboflavin kinase (EC 2.7.1.26), encoded by WP_028497569.1.
- ATP + FMN + H+ -> FAD + Diphosphate in the cytosol. FMN adenylyltransferase (EC 2.7.7.2), encoded by WP_028497569.1.
- FMN + H+ + NADH -> Reduced FMN + NAD+ in the cytosol. FMN reductase (EC 1.5.1.42), encoded by WP_028498184.1 or WP_028498470.1 or WP_028499538.1.
- FMN + H+ + NADPH -> Reduced FMN + NADP+ in the cytosol. FMN reductase (EC 1.5.1.39), encoded by WP_028498470.1 or WP_028499538.1.
- D-Erythrose 4-phosphate + H2O + NAD+ <-> 4-Phospho-D-erythronate + 2 H+ + NADH in the cytosol. Erythrose 4-phosphate dehydrogenase (EC 1.2.1.72), no gene assigned.
- 4-Phospho-D-erythronate + NAD+ <-> H+ + NADH + 2-Oxo-3-hydroxy-4-phosphobutanoate in the cytosol. Erythronate 4-phosphate (4per) dehydrogenase (EC 1.1.1.290), no gene assigned.
- FAD + H+ + NADH -> FADH2 + NAD+ in the cytosol. FAD reductase (EC 1.5.1.45), encoded by WP_028497936.1.
- ATP + GDP -> AMP + H+ + Guanosine 3',5'-bis(diphosphate) in the cytosol. GDP diphosphokinase (EC 2.7.6.5), encoded by WP_028497965.1 or WP_028498088.1.
- H2O + Guanosine 3',5'-bis(diphosphate) -> GDP + Diphosphate in the cytosol. Guanosine-3',5'-bis(diphosphate) 3'-diphosphatase (EC 3.1.7.2), encoded by WP_028498088.1.
- GTP + H2O -> 2-Amino-4-hydroxy-6-(erythro-1,2,3-trihydroxypropyl)dihydropteridine triphosphate + Formate + H+ in the cytosol. GTP cyclohydrolase I (EC 3.5.4.16), encoded by WP_028499073.1 or WP_028500139.1 or WP_051528936.1.
- 2-Amino-4-hydroxy-6-(erythro-1,2,3-trihydroxypropyl)dihydropteridine triphosphate + H2O -> Dihydroneopterin monophosphate + H+ + Diphosphate in the cytosol. Dihydroneopterin triphosphate pyrophosphatase (EC 3.6.1.67), encoded by WP_028497577.1 or WP_028497854.1 or WP_028497919.1 or WP_028498902.1 or WP_051528755.1 or WP_084299820.1.
- Dihydroneopterin monophosphate + H2O -> Dihydroneopterin + Phosphate in the cytosol. Dihydroneopterin monophosphate dephosphorylase (EC 3.6.1.-), encoded by WP_028497577.1 or WP_028497854.1 or WP_028499770.1 or WP_051528755.1 or WP_084299820.1.
- Dihydroneopterin <-> 6-hydroxymethyl dihydropterin + Glycolaldehyde in the cytosol. Dihydroneopterin aldolase reversible (EC 4.1.2.25), encoded by WP_028497561.1.
- 6-hydroxymethyl dihydropterin + ATP -> 6-hydroxymethyl-dihydropterin pyrophosphate + AMP + H+ in the cytosol. 6-hydroxymethyl-dihydropterin pyrophosphokinase (EC 2.7.6.3), encoded by WP_028498251.1.
- GTP + 3 H2O -> 2,5-Diamino-6-(ribosylamino)-4-(3H)-pyrimidinone 5'-phosphate + Formate + 2 H+ + Diphosphate in the cytosol. GTP cyclohydrolase II (25drapp) (EC 3.5.4.25), no gene assigned.
- 2,5-Diamino-6-(ribosylamino)-4-(3H)-pyrimidinone 5'-phosphate + H+ + H2O -> 5-Amino-6-(5'-phosphoribosylamino)uracil + Ammonium in the cytosol. Diaminohydroxyphosphoribosylaminopryrimidine deaminase (25drapp) (EC 3.5.4.26), encoded by WP_028498447.1.
- 5-Amino-6-(5'-phosphoribosylamino)uracil + H+ + NADPH -> 5-Amino-6-(5'-phosphoribitylamino)uracil + NADP+ in the cytosol. 5-amino-6-(5-phosphoribosylamino)uracil reductase (EC 1.1.1.193), encoded by WP_028498447.1.
- 5-Amino-6-(5'-phosphoribitylamino)uracil + H2O -> 4-(1-D-Ribitylamino)-5-aminouracil + Phosphate in the cytosol. Pyrimidine phosphatase (EC 3.1.3.-), encoded by WP_051528643.1.
- ATP + GTP -> AMP + Guanosine 3'-diphosphate 5'-triphosphate + H+ in the cytosol. GTP diphosphokinase (EC 2.7.6.5), encoded by WP_028497965.1.
- Guanosine 3'-diphosphate 5'-triphosphate + H2O -> GTP + Diphosphate in the cytosol. Guanosine 3'-diphosphate 5'-triphosphate 3'-diphosphatase (EC 3.1.7.2), encoded by WP_028498088.1.
- Guanosine 3'-diphosphate 5'-triphosphate + H2O -> H+ + Phosphate + Guanosine 3',5'-bis(diphosphate) in the cytosol. Guanosine-5'-triphosphate,3'-diphosphate diphosphatase (EC 3.6.1.40), encoded by WP_028497698.1.
- 4-Methyl-5-(2-hydroxyethyl)-thiazole + ATP -> 4-Methyl-5-(2-phosphoethyl)-thiazole + ADP + H+ in the cytosol. Hydroxyethylthiazole kinase (EC 2.7.1.50), encoded by WP_028497936.1.
- 4-Amino-5-hydroxymethyl-2-methylpyrimidine + ATP -> 4-Amino-2-methyl-5-phosphomethylpyrimidine + ADP + H+ in the cytosol. Hydroxymethylpyrimidine kinase (ATP) (EC 2.7.1.49), encoded by WP_028497934.1 or WP_051528794.1 or WP_084299925.1.
- Chorismate <-> Isochorismate in the cytosol. Isochorismate synthase (EC 5.4.4.2), encoded by WP_028498979.1.
- H2O + Isochorismate -> 2,3-Dihydro-2,3-dihydroxybenzoate + Pyruvate in the cytosol. Isochorismatase (EC 3.3.2.1), encoded by WP_028498733.1.
- 2,3-Dihydro-2,3-dihydroxybenzoate + NAD+ <-> 2,3-Dihydroxybenzoate + H+ + NADH in the cytosol. 2,3-dihydro-2,3-dihydroxybenzoate dehydrogenase (EC 1.3.1.28), no gene assigned.
- 2,3-Dihydroxybenzoate + ATP + H+ -> (2,3-Dihydroxybenzoyl)adenylate + Diphosphate in the cytosol. 2,3-dihydroxybenzoate adenylate synthase (EC 2.7.7.58), encoded by WP_028498982.1.
- 3 (2,3-Dihydroxybenzoyl)adenylate + 3 L-seryl-AMP -> 6 AMP + Enterochelin + 9 H+ in the cytosol. Enterochelin synthase, encoded by WP_051528876.1.
- 3 (2,3-Dihydroxybenzoyl)adenylate + 3 L-seryl-AMP -> 6 AMP + Enterochelin + 6 H+ in the cytosol. Enterochelin synthase, encoded by WP_051528876.1.
- H+ + Octanoyl-ACP (n-C8:0ACP) -> Acyl carrier protein + Octanoate (protein bound) in the cytosol. Lipoyl(octanoyl) transferase, encoded by WP_028499922.1.
- 3-Methyl-2-oxobutanoate + H2O + 5,10-Methylenetetrahydrofolate -> 2-Dehydropantoate + 5,6,7,8-Tetrahydrofolate in the cytosol. 3-methyl-2-oxobutanoate hydroxymethyltransferase (EC 2.1.2.11), encoded by WP_028498253.1 or WP_028499794.1.
- 2-Dehydropantoate + H+ + NADPH -> NADP+ + (R)-Pantoate in the cytosol. 2-dehydropantoate 2-reductase (EC 1.1.1.169), no gene assigned.
- H2O + NAD+ -> AMP + 2 H+ + NMN in the cytosol. NAD diphosphatase (EC 3.6.1.9), encoded by WP_028500032.1 or WP_028500189.1.
- ATP + H+ + NMN -> NAD+ + Diphosphate in the cytosol. Nicotinamide-nucleotide adenylyltransferase (EC 2.7.7.18), encoded by WP_036386067.1.
- ATP + NAD+ -> ADP + H+ + NADP+ in the cytosol. NAD kinase (EC 2.7.1.23), encoded by WP_028498811.1.
- ATP + Deamino-NAD+ + Ammonium -> AMP + H+ + NAD+ + Diphosphate in the cytosol. NAD synthase (nh3) (EC 6.3.1.5), encoded by WP_028498911.1 or WP_028500197.1.
- H2O + NMN -> Phosphate + N Ribosylnicotinamide C11H15N2O5 in the extracellular space. Nmn hydrolysis (EC 3.1.3.5), encoded by WP_051529018.1.
- H2O + Nicotinamide -> Nicotinate + Ammonium in the cytosol. Nicotinamidase (EC 3.5.1.19), encoded by WP_028499797.1.
- ATP + H2O + Nicotinate + 5-Phospho-alpha-D-ribose 1-diphosphate -> ADP + Nicotinate D-ribonucleotide + Phosphate + Diphosphate in the cytosol. Nicotinic acid mononucleotide pyrophosphorylase (EC 6.3.4.21), encoded by WP_028498933.1.
- ATP + Pyridoxamine -> ADP + H+ + Pyridoxamine 5'-phosphate in the cytosol. Pyridoxamine kinase (EC 2.7.1.35), encoded by WP_051528794.1.
- ATP + Pyridoxal -> ADP + H+ + Pyridoxal 5'-phosphate in the cytosol. Pyridoxal kinase (EC 2.7.1.35), encoded by WP_051528794.1.
- ATP + Pyridoxine -> ADP + H+ + Pyridoxine 5'-phosphate in the cytosol. Pyridoxine kinase (EC 2.7.1.35), encoded by WP_051528794.1.
- ATP + N Ribosylnicotinamide C11H15N2O5 -> ADP + H+ + NMN in the cytosol. Ribosylnicotinamide kinase (EC 2.7.1.22), encoded by WP_028498742.1.
- ATP + H+ + L-Serine <-> Diphosphate + L-seryl-AMP in the cytosol. (L-seryl)adenylate synthase, encoded by WP_028497883.1.
- 2-Succinyl-6-hydroxy-2,4-cyclohexadiene-1-carboxylate -> H2O + O-Succinylbenzoate in the cytosol. O-succinylbenzoate-CoA synthase (EC 4.2.1.113), no gene assigned.
- ATP + CoA + O-Succinylbenzoate -> AMP + Diphosphate + O-Succinylbenzoyl-CoA in the cytosol. O-succinylbenzoate-CoA ligase (EC 6.2.1.26), encoded by WP_028498934.1.
- O-Succinylbenzoyl-CoA -> CoA + 1,4-Dihydroxy-2-naphthoate in the cytosol. Naphthoate synthase (EC 4.1.3.36), no gene assigned.
- S-Adenosyl-L-methionine + NADPH + L-Tyrosine -> P-Cresol + 5'-Deoxyadenosine + Dehydroglycine + H+ + L-Methionine + NADP+ in the cytosol. Tyrosine lyase (EC 4.1.99.19), encoded by WP_028498086.1.

Genes: WP_028498909.1, WP_051528613.1, WP_084299754.1, WP_028499698.1, WP_036385144.1, WP_084299985.1, WP_028497586.1, WP_028499107.1, WP_028499750.1, WP_028497933.1, WP_028498447.1, WP_028498255.1, WP_028498729.1, WP_028498182.1, WP_028498683.1, WP_028498181.1, WP_036385495.1, WP_028499584.1, WP_028497620.1, WP_036385258.1, WP_051528640.1, WP_028499872.1, WP_028500259.1, WP_028498982.1, WP_028500179.1, WP_028499126.1, WP_028497561.1, WP_028498133.1, WP_028499075.1, WP_028497566.1, WP_084299696.1, WP_028497577.1, WP_028497854.1, WP_028499770.1, WP_051528755.1, WP_084299820.1, WP_028497919.1, WP_028498902.1, WP_028497638.1, WP_028498798.1, WP_028499074.1, WP_051528876.1, WP_028497936.1, WP_028499449.1, WP_051528665.1, WP_028497569.1, WP_028498184.1, WP_028498470.1, WP_028499538.1, WP_028498700.1, WP_028497965.1, WP_028498088.1, WP_028498534.1, WP_028497917.1, WP_028498844.1, WP_028500049.1, WP_028499539.1, WP_028498509.1, WP_028499073.1, WP_028500139.1, WP_051528936.1, WP_028497698.1, WP_028499575.1, WP_051528888.1, WP_028498582.1, WP_028497934.1, WP_051528794.1, WP_084299925.1, WP_028498251.1, WP_028499510.1, WP_028499511.1, WP_028498697.1, WP_028499509.1, WP_028498979.1, WP_028498733.1, WP_028499594.1, WP_028499922.1, WP_028499923.1, WP_028499962.1, WP_036384690.1, WP_028497694.1, WP_028498681.1, WP_028498253.1, WP_028499794.1, WP_028499351.1, WP_028498682.1, WP_028498563.1, WP_051528733.1, WP_028500032.1, WP_028500189.1, WP_028498811.1, WP_028498911.1, WP_028500197.1, WP_028498933.1, WP_036386067.1, WP_051529018.1, WP_028499797.1, WP_028498396.1, WP_084300160.1, WP_036386742.1, WP_028499010.1, WP_028500150.1, WP_036386566.1, WP_028497951.1, WP_051528880.1, WP_028500107.1, WP_028498254.1, WP_028500542.1, WP_028498472.1, WP_028499336.1, WP_051528643.1, WP_028500266.1, WP_028498131.1, WP_028498334.1, WP_028497604.1, WP_028498702.1, WP_036385056.1, WP_028498126.1, WP_028499871.1, WP_028499874.1, WP_028498742.1, WP_028497883.1, WP_028499450.1, WP_051529033.1, WP_028498934.1, WP_028498087.1, WP_028499869.1, WP_028497935.1, WP_028498086.1, WP_028498800.1, WP_028500185.1, WP_051528716.1, WP_028498525.1, WP_028500101.1

Subsystem: Cofactor and Prosthetic Group Biosynthesis